ABC transporters - Glarea lozoyensis
KEGG pathway glz02010
Organism: Glarea lozoyensis (Eukaryotes > Fungi > Ascomycetes > Leotiomycetes)
Projected from a reference pathway through KEGG orthologs, so not all of it need apply to this organism.
Class: Environmental Information Processing > Membrane transport

The ATP-binding cassette (ABC) transporters form one of the largest known protein families, and are widespread in bacteria, archaea, and eukaryotes. They couple ATP hydrolysis to active transport of a wide variety of substrates such as ions, sugars, lipids, sterols, peptides, proteins, and drugs. The structure of a prokaryotic ABC transporter usually consists of three components; typically two integral membrane proteins each having six transmembrane segments, two peripheral proteins that bind and hydrolyze ATP, and a periplasmic (or lipoprotein) substrate-binding protein. Many of the genes for the three components form operons as in fact observed in many bacterial and archaeal genomes. On the other hand, in a typical eukaryotic ABC transporter, the membrane spanning protein and the ATP-binding protein are fused, forming a multi-domain protein with the membrane-spanning domain (MSD) and the nucleotide-binding domain (NBD).

[Genes]
* GLAREA_08625: P-loop containing nucleoside triphosphate hydrolase [K05643]
* GLAREA_04775: ABC transporter transmembrane region [K05657]
* GLAREA_00302: P-loop containing nucleoside triphosphate hydrolase [K05658; EC 7.6.2.2]
* GLAREA_02898: P-loop containing nucleoside triphosphate hydrolase [K05658; EC 7.6.2.2]
* GLAREA_03626: P-loop containing nucleoside triphosphate hydrolase [K05658; EC 7.6.2.2]
* GLAREA_04444: P-loop containing nucleoside triphosphate hydrolase [K05658; EC 7.6.2.2]
* GLAREA_10981: P-loop containing nucleoside triphosphate hydrolase [K05658; EC 7.6.2.2]
* GLAREA_11348: P-loop containing nucleoside triphosphate hydrolase [K05658; EC 7.6.2.2]
* GLAREA_12717: Cytochrome P450 [K05658; EC 7.6.2.2]
* GLAREA_02718: P-loop containing nucleoside triphosphate hydrolase [K05662]
* GLAREA_01848: ABC transporter transmembrane region [K05665; EC 7.6.2.3]
